Protein lipoylation via endogenous pathway in Moraxella caprae

Class: Protein modification. Proteins placed by automatic annotation (unreviewed entries).

Sub-pathway: protein N(6)-(lipoyl)lysine from octanoyl-[acyl-carrier-protein]
Step 1 of 2: lipoyl(octanoyl) transferase (EC 2.3.1.181). Genes: lipB (NCTC12877_01328, A0A378QZX1)
  octanoyl-[ACP] + L-lysyl-[protein] = N(6)-octanoyl-L-lysyl-[protein] + holo-[ACP] + H(+) [RHEA:17665]
Step 2 of 2: lipoyl synthase (EC 2.8.1.8). Genes: lipA (NCTC12877_02571, A0A378R6J7)
  [[Fe-S] cluster scaffold protein carrying a second [4Fe-4S](2+) cluster] + N(6)-octanoyl-L-lysyl-[protein] + 2 oxidized [2Fe-2S]-[ferredoxin] + 2 S-adenosyl-L-methionine + 4 H(+) = [[Fe-S] cluster scaffold protein] + N(6)-[(R)-dihydrolipoyl]-L-lysyl-[protein] + 4 Fe(3+) + 2 hydrogen sulfide + 2 5'-deoxyadenosine + 2 L-methionine + 2 reduced [2Fe-2S]-[ferredoxin] [RHEA:16585]
